ecModel (Yeast-Species-GEMs, ec_Tetrapisispora_blattae_GEM): Biotin metabolism
Organism: Henningerozyma blattae
10 reactions and 6 genes.

reaction | equation | compartment | EC | gene rule | PMID
r_0109: acetyl-CoA carboxylase, reaction | acetyl-CoA + ATP + bicarbonate -> ADP + H+ + malonyl-CoA + phosphate | cytoplasm | 6.3.4.14 | BPL1 and ACC1 | -
r_2142: B-ketoacyl-ACP synthase (acetoacetyl-ACP) | acetyl-ACP + carboxyacetyl-ACP + H+ -> carbon dioxide + ACP1 + acetoacetyl-ACP | mitochondrion | 2.3.1.41 | CEM1 and ACP1 | -
r_2145: 3-oxoacyl-ACP reductase (3-hydroxybutanoyl-ACP) | H+ + NADPH + acetoacetyl-ACP -> NADP(+) + 3-hydroxybutanoyl-ACP | mitochondrion | 1.1.1.100 | OAR1 | -
r_2143: B-ketoacyl-ACP synthase (3-oxo-hexanoyl-ACP) | carboxyacetyl-ACP + H+ + butanoyl-ACP -> carbon dioxide + ACP1 + 3-oxo-hexanoyl-ACP | mitochondrion | 2.3.1.41 | CEM1 and ACP1 | -
r_2146: 3-oxoacyl-ACP reductase (3-hydroxyhexanoyl-ACP) | H+ + NADPH + 3-oxo-hexanoyl-ACP -> NADP(+) + 3-hydroxyhexanoyl-ACP | mitochondrion | 1.1.1.100 | OAR1 | -
r_2144: B-ketoacyl-ACP synthase (3-oxo-octanoyl-ACP) | carboxyacetyl-ACP + H+ + hexanoyl-ACP -> carbon dioxide + ACP1 + 3-oxo-octanoyl-ACP | mitochondrion | 2.3.1.41 | CEM1 and ACP1 | -
r_2147: 3-oxoacyl-ACP reductase (3-hydroxyoctanoyl-ACP) | H+ + NADPH + 3-oxo-octanoyl-ACP -> NADP(+) + 3-hydroxyoctanoyl-ACP | mitochondrion | 1.1.1.100 | OAR1 | -
r_0229: biotin synthase | dethiobiotin + polysulphur -> biotin + 2 H+ | cytoplasm | 2.8.1.6 | BIO2 | -
r_0230: biotin-[acetyl-CoA-carboxylase] ligase | ATP + biotin + H+ -> biotinyl-5'-AMP + diphosphate | cytoplasm | 6.3.4.-, 6.3.4.10, 6.3.4.11, 6.3.4.15, 6.3.4.9 | BPL1 | -
r_0229_REV: biotin synthase (reversible) | biotin + 2 H+ -> dethiobiotin + polysulphur | cytoplasm | 2.8.1.6 | BIO2 | -